Clusters of the STRING functional association network
Organism: Bifidobacterium bifidum
Each line gives the genes, then the name.

clcA_1, RY70_1411, RY70_1412, YbhL, RY70_1414, CgmA, RY70_1448, RY70_1449, adcA, RY70_1451, RY70_14, ApbE, RY70_259, RY70_261, RY70_337, RY70_455, mntH_2, znuB, troB, AdcA -> Mixed, incl. Metal ion transport, and Zinc-ribbon domain
clcA_1, CgmA, RY70_1448, RY70_1449, adcA, RY70_1451, RY70_14, ApbE, RY70_455, mntH_2, znuB, troB, AdcA -> Mixed, incl. Zinc-uptake complex component A periplasmic, and Phospholipase/Carboxylesterase
adcA, RY70_1451, znuB, troB, AdcA -> Zinc-uptake complex component A periplasmic, and Cobalamin metabolic process
CgmA, RY70_1448, RY70_1449, RY70_14, ApbE -> Mixed, incl. Phospholipase/Carboxylesterase, and Sulfuric ester hydrolase activity
RY70_1411, RY70_1412, YbhL, RY70_1414, RY70_259, RY70_337 -> Mixed, incl. Zinc-ribbon domain, and Domain of unknown function (DUF5067)
alr, RY70_1546, MurB, RY70_1730, ubiB, RY70_1840, CobQ, MurD, MrcA, murA, Ddl, RY70_471, vfr, MrcA-2, RY70_475, namA, YjjU, murI, RY70_546, glyQS, dus, ftsZ, RY70_568, TlyC, RY70_570, LspA, rluD, RY70_634, mraZ, MraW, RY70_637, FtsI, RY70_639, MurF, mraY, MurD-2, FstW, MurG, MurC, MurE -> Mixed, incl. Regulation of cell shape, and Sulfur compound binding
alr, MurB, MrcA, murA, Ddl, RY70_471, vfr, MrcA-2, RY70_475, namA, YjjU, murI, RY70_546, glyQS, dus, ftsZ, RY70_568, TlyC, RY70_570, LspA, rluD, RY70_634, mraZ, MraW, RY70_637, FtsI, RY70_639, MurF, mraY, MurD-2, FstW, MurG, MurC, MurE -> Mixed, incl. Regulation of cell shape, and Penicillin binding protein transpeptidase domain
alr, MurB, MrcA, murA, Ddl, glyQS, dus, ftsZ, RY70_568, TlyC, RY70_570, LspA, rluD, RY70_634, mraZ, MraW, RY70_637, FtsI, RY70_639, MurF, mraY, MurD-2, FstW, MurG, MurC, MurE -> Cell division, and D-Alanine metabolism
alr, MurB, MrcA, murA, Ddl, RY70_634, mraZ, MraW, RY70_637, FtsI, RY70_639, MurF, mraY, MurD-2, FstW, MurG, MurC, MurE -> Regulation of cell shape, and Penicillin binding protein transpeptidase domain
alr, MurB, murA, Ddl, FtsI, MurF, mraY, MurD-2, FstW, MurG, MurC, MurE -> Cell shape, and Cell cycle protein
MurF, mraY, MurD-2, FstW, MurG, MurC -> Cell shape
RY70_634, mraZ, MraW, RY70_637, RY70_639 -> Mixed, incl. AAA domain, and rRNA (cytosine) methyltransferase activity
glyQS, dus, ftsZ, RY70_568, TlyC -> Septation, and Dihydrouridine synthase (Dus)
RY70_471, vfr, MrcA-2, RY70_475, namA -> Mixed, incl. Transglycosylase, and RmlC-like jelly roll fold
RY70_1546, RY70_1730, ubiB, RY70_1840, CobQ, MurD -> Mixed, incl. Antibiotic catabolic process, and Cell surface
GarA, RY70_1254, RY70_1255, RY70_1256, RY70_1257, RY70_1258, PknA, PknB, prkC_2, MrdA, FtsW, PrpC, RY70_154, RY70_155, RY70_156, Pip, Pip-2, YicL, RY70_162, RY70_163, RY70_164, RY70_1740, PknB-2, dedA, PkwA, RY70_338, RY70_339, MviN, Ppp, PknK -> Mixed, incl. Protein serine/threonine kinase activity, and Forkhead associated domain
GarA, PknA, PknB, prkC_2, MrdA, FtsW, PrpC, RY70_154, RY70_155, RY70_156, Pip, Pip-2, YicL, RY70_162, RY70_163, RY70_164, RY70_1740, PknB-2, dedA, PkwA, RY70_338, RY70_339, MviN, Ppp, PknK -> Mixed, incl. Protein serine/threonine kinase activity, and Forkhead associated domain
GarA, PknA, PknB, prkC_2, MrdA, FtsW, PrpC, RY70_154, RY70_155, RY70_156, PkwA, MviN, Ppp, PknK -> Mixed, incl. Protein serine/threonine kinase activity, and Forkhead associated domain
PknB, prkC_2, MrdA, FtsW, PrpC, RY70_154 -> Mixed, incl. Protein serine/threonine kinase activity, and Cell cycle protein
GarA, PknA, PkwA, Ppp, PknK -> Protein serine/threonine kinase activity, and SMAD/FHA domain superfamily
Pip, Pip-2, YicL, RY70_162, RY70_163, RY70_164, dedA -> Mixed, incl. ABC-2 family transporter protein, and EamA-like transporter family
RY70_1254, RY70_1255, RY70_1256, RY70_1257, RY70_1258 -> Mixed, incl. Helix-turn-helix XRE-family like proteins, and Protein kinase activity
IolG, cca, RY70_38, RY70_39, RY70_725, RY70_726, RY70_727, SuhB, RY70_729, RY70_730 -> Proteasomal protein catabolic process, and Polyol metabolic process
RY70_725, RY70_726, RY70_727, RY70_729, RY70_730 -> Proteasomal protein catabolic process
RY70_107, RY70_116, Nqo, VanZ, RY70_117, RY70_118, RY70_119, lysR, SerB, WcaA, RY70_1242, rfbD, rfbB, mgtA, RY70_1566, RY70_1567, RY70_1568, Pcp, Glf, RY70_671, norM2_1, TarK, RY70_806, RY70_807, RY70_808, RY70_809, RY70_811, TagG, TagH, Bar, pth, mfd, PabC, RY70_821, gppA, RY70_824, fkbP, GreA, YqkD, RfbB -> Mixed, incl. Polysaccharide biosynthetic process, and dTDP-glucose 4,6-dehydratase activity
RY70_107, RY70_116, Nqo, RY70_117, RY70_118, RY70_119, rfbD, rfbB, mgtA, Glf, RY70_671, norM2_1, TarK, RY70_806, RY70_807, RY70_808, RY70_809, RY70_811, TagG, TagH, Bar, pth, mfd, PabC, RY70_821, gppA, RY70_824, fkbP, GreA, YqkD, RfbB -> Mixed, incl. Polysaccharide biosynthetic process, and dTDP-glucose 4,6-dehydratase activity
RY70_107, RY70_116, RY70_117, RY70_118, RY70_119, rfbD, rfbB, mgtA, Glf, RY70_671, TarK, RY70_806, RY70_807, RY70_808, RY70_809, RY70_811, TagG, TagH, YqkD, RfbB -> Mixed, incl. O-Antigen nucleotide sugar biosynthesis, and CDP-Glycerol:Poly(glycerophosphate) glycerophosphotransferase
RY70_107, RY70_119, rfbD, rfbB, mgtA, Glf, RY70_671, RY70_811, YqkD, RfbB -> Mixed, incl. O-Antigen nucleotide sugar biosynthesis, and Glycosyltransferase Family 4
RY70_107, RY70_119, rfbD, Glf, RY70_811 -> UDP-galactopyranose mutase activity, and Nucleotide-sugar biosynthetic process
RY70_116, RY70_117, TarK, TagG, TagH -> ABC-2 type transporter, and CDP-Glycerol:Poly(glycerophosphate) glycerophosphotransferase
Nqo, norM2_1, Bar, pth, mfd, PabC, RY70_821, gppA, RY70_824, fkbP, GreA -> Mostly uncharacterized, incl. Enzyme binding, and Ppx/GppA phosphatase
RY70_821, gppA, RY70_824, fkbP, GreA -> Mixed, incl. Enzyme binding, and Ppx/GppA phosphatase
VanZ, lysR, SerB, WcaA, RY70_1242, RY70_1566 -> Mixed, incl. LysR, substrate-binding, and Glycosyltransferase like family 2
RY70_1025, Hex20, galE, galT, RY70_1107, RY70_1111, ycjP_13, malF_2, YurO, RY70_1116, RY70_1432, AraN, RY70_1492, bbgII, AraQ, LacI, RY70_1497, Hexa, GalE, melB_2, lacZ6, ascG_2, NagH, RY70_1677, RY70_1745, CelR, NagH-2, RafA, yicJ, RY70_1886, MalR, NedA, araR_2, LacZ, BgaB, RY70_253, ugpC, CytR, RY70_300, RY70_335, LacI-2, cytR_4, galT1_3, galK, RY70_539, CcpA, LacZ-2, RY70_60, CelR-2, RY70_62, RY70_63, galM, AbfA-2, RY70_74, Chb, PurR, NagZ, RY70_84 -> Mixed, incl. Hydrolase activity, hydrolyzing O-glycosyl compounds, and Helix_turn _helix lactose operon repressor
RY70_1025, Hex20, galE, galT, RY70_1107, RY70_1111, RY70_1432, bbgII, RY70_1497, Hexa, GalE, lacZ6, NagH, RY70_1677, RY70_1745, NagH-2, RafA, NedA, LacZ, BgaB, RY70_253, RY70_300, RY70_335, galT1_3, galK, RY70_539, LacZ-2, RY70_60, galM, AbfA-2, RY70_74, Chb, NagZ -> Hydrolase activity, hydrolyzing O-glycosyl compounds, and Galactose metabolic process
Hex20, RY70_1432, bbgII, RY70_1497, Hexa, lacZ6, NagH, RY70_1677, RY70_1745, NagH-2, RafA, NedA, LacZ, BgaB, RY70_253, RY70_539, LacZ-2, RY70_60, galM, AbfA-2, NagZ -> Other glycan degradation, and Hydrolase activity, hydrolyzing O-glycosyl compounds
Hex20, RY70_1432, RY70_1497, Hexa, NagH, RY70_1677, RY70_1745, NagH-2, NedA, RY70_253, RY70_539, NagZ -> F5/8 type C domain, and BNR repeat-like domain
RY70_1432, RY70_1497, NagH, RY70_1677, NagH-2, RY70_253, RY70_539 -> F5/8 type C domain, and Parallel beta-helix repeats
bbgII, lacZ6, RafA, LacZ, BgaB, LacZ-2 -> Galactosidase activity
rpmE_2, rpmJ, rpmG2, rplU, rpmB_2, rpmH, rpsT -> Mixed, incl. L28p-like, and Zinc-binding ribosomal protein
